Organism: Chenopodium quinoa
Source: MapMan bin assignment (MapMan store resource 546)

Heavy metal (1):
aur62019082-ra

Arsenic (19):
aur62003355-ra, aur62008755-ra, aur62008756-ra, aur62008757-ra, aur62009706-ra, aur62013053-ra, aur62025481-ra, aur62025482-ra, aur62025484-ra, aur62025547-ra, aur62026921-ra, aur62029481-ra, aur62035028-ra, aur62036239-ra, aur62036484-ra, aur62040536-ra, aur62041623-ra, aur62042061-ra, aur62043005-ra

MapMan bin: External stimuli response > toxic compounds
Identifier: 26.7
Parent bin: External stimuli response
Child terms with annotated genes: External stimuli response > toxic compounds > heavy metal (1); External stimuli response > toxic compounds > arsenic (19)
